Receptor: efnb2a
Organism: Danio rerio
Protein name: Ephrin-B2a

Ligands in cell-cell communication lists:
1. epha4a (Ephrin type-A receptor 4a (Fragment)): listed by ConnectomeDB2025; inferred from the human pair; PMID 22568954
2. ephb1: listed by ConnectomeDB2025; inferred from the human pair; PMID 15777695, 22568954
3. ephb2a: listed by ConnectomeDB2025; inferred from the human pair; PMID 22568954
4. ephb3a: listed by ConnectomeDB2025; inferred from the human pair; PMID 22568954, 38426726
5. ephb4b (Ephrin type-B receptor 4b): listed by ConnectomeDB2025; inferred from the human pair; PMID 22568954, 24348920
6. ephb6: listed by ConnectomeDB2025; inferred from the human pair; PMID 22568954